Tetrahydrofolate interconversion in Marinobacter orientalis

Class: One-carbon metabolism. Proteins placed by automatic annotation (unreviewed entries).

Member: glycine hydroxymethyltransferase (EC 2.1.2.1). Genes: glyA (HIU99_18070, A0A7Y0RFX1)
  (6R)-5,10-methylene-5,6,7,8-tetrahydrofolate + glycine + H2O = (6S)-5,6,7,8-tetrahydrofolate + L-serine [RHEA:15481]
Member: methylenetetrahydrofolate reductase (NADH) (EC 1.5.1.54); methylenetetrahydrofolate reductase [NAD(P)H] (EC 1.5.1.20). Genes: metF (HIU99_00220, A0A7Y0RAY9)
  (6S)-5-methyl-5,6,7,8-tetrahydrofolate + NAD(+) = (6R)-5,10-methylene-5,6,7,8-tetrahydrofolate + NADH + H(+) [RHEA:19821]
Member: formate--tetrahydrofolate ligase (EC 6.3.4.3). Genes: fhs (HIU99_11725, A0A7Y0WSU3)
  (6S)-5,6,7,8-tetrahydrofolate + formate + ATP = (6R)-10-formyltetrahydrofolate + ADP + phosphate [RHEA:20221]
Member: methylenetetrahydrofolate dehydrogenase (NADP(+)) (EC 1.5.1.5); methenyltetrahydrofolate cyclohydrolase (EC 3.5.4.9). Genes: folD (HIU99_13370, A0A7Y0RE59)
  (6R)-5,10-methylene-5,6,7,8-tetrahydrofolate + NADP(+) = (6R)-5,10-methenyltetrahydrofolate + NADPH [RHEA:22812]
  (6R)-5,10-methenyltetrahydrofolate + H2O = (6R)-10-formyltetrahydrofolate + H(+) [RHEA:23700]
Member: methenyltetrahydrofolate cyclohydrolase (EC 3.5.4.9); methylenetetrahydrofolate dehydrogenase (NADP(+)) (EC 1.5.1.5). Genes: folD (HIU99_14835, A0A7Y0REQ6)
  (6R)-5,10-methenyltetrahydrofolate + H2O = (6R)-10-formyltetrahydrofolate + H(+) [RHEA:23700]
  (6R)-5,10-methylene-5,6,7,8-tetrahydrofolate + NADP(+) = (6R)-5,10-methenyltetrahydrofolate + NADPH [RHEA:22812]
